Organism: Nocardiopsis metallicus. Proteins placed by automatic annotation (unreviewed entries).

Other members. Genes: HNR07_001921 (A0A840W471)

Pathway: xylan degradation (glycan degradation) in Nocardiopsis metallicus.
